Spermidine biosynthesis in Deferribacter desulfuricans SSM1

Class: Amine and polyamine biosynthesis. Proteins placed by automatic annotation (unreviewed entries).

Sub-pathway: spermidine from putrescine
Step 1 of 1: spermidine synthase (EC 2.5.1.16). Genes: speE (DEFDS_0968, D3PCW7)
  S-adenosyl 3-(methylsulfanyl)propylamine + putrescine = S-methyl-5'-thioadenosine + spermidine + H(+) [RHEA:12721]
